MapMan bin: Protein homeostasis > proteolysis > metallopeptidase activities > M16 families > peptidase (PQQL-like)
Species: Solanum lycopersicum
Database: MapMan bin assignment (PLAZA 5.0)
Identifier: 19.4.5.4.1
Parent bin: Protein homeostasis > proteolysis > metallopeptidase activities > M16 families

Genes assigned to this bin (1):
- LOC101265006 (zinc protease PQQL-like)
